EMBL GEMs Poseidonocella pacifica DSM 29316: Murein Biosynthesis
Organism: Poseidonocella pacifica DSM 29316
11 reactions and 8 genes.
The model file names no subsystems; reactions are grouped by the subsystem or pathway that their identifiers have in BiGG, VMH, KEGG or MetaCyc, so a group may be only a fragment of its pathway.

1. Murein D,D-carboxypeptidase (murein5p3p) (periplasm) (MDDCP5pp), EC 3.4.16.4
   H2O + Two linked disacharide pentapeptide and tripeptide murein units (uncrosslinked, middle of chain) → D-Alanine + Two linked disacharide tetrapeptide and tripeptide murein units (uncrosslinked, middle of chain)  (periplasm)
   Genes: WP_092064767.1 or WP_092066171.1 or WP_092066828.1

2. Murein polymerizing transglycosylase (MPTG)
   2 Undecaprenyl-diphospho-N-acetylmuramoyl-(N-acetylglucosamine)-L-ala-D-glu-meso-2,6-diaminopimeloyl-D-ala-D-ala [cytosol] → 2 H+ [cytosol] + 2 Undecaprenyl diphosphate [cytosol] + Two linked disacharide pentapeptide murein units (uncrosslinked, middle of chain) [periplasm]
   Genes: WP_092059810.1 or WP_092060544.1 or WP_092065738.1

3. Murein crosslinking transpeptidase 1A:(A2pm->D-ala) (periplasm) (MCTP1App)
   Two linked disacharide pentapeptide murein units (uncrosslinked, middle of chain) → D-Alanine + Two disacharide linked murein units, pentapeptide crosslinked tetrapeptide (A2pm->D-ala) (middle of chain)  (periplasm)
   Genes: WP_092065040.1

4. Murein D,D-carboxypeptidase (murein5px4p) (periplasm) (MDDCP1pp), EC 3.4.16.4
   H2O + Two disacharide linked murein units, pentapeptide crosslinked tetrapeptide (A2pm->D-ala) (middle of chain) → D-Alanine + Two disacharide linked murein units, tetrapeptide corsslinked tetrapeptide (A2pm->D-ala) (middle of chain)  (periplasm)
   Genes: WP_092064767.1 or WP_092066171.1 or WP_092066828.1

5. Murein crosslinking transpeptidase 1B:(A2pm->A2pm) (periplasm) (MCTP1Bpp)
   Two linked disacharide pentapeptide murein units (uncrosslinked, middle of chain) → D-Alanyl-D-alanine + Two disacharide linked murein units, pentapeptide corsslinked tripeptide (A2pm->A2pm) (middle of chain)  (periplasm)
   Genes: WP_092065040.1

6. Murein L,D-carboxypeptidase (murein5px3p) (periplasm) (MLDCP3App), EC 3.4.17.13
   H2O + Two disacharide linked murein units, pentapeptide corsslinked tripeptide (A2pm->A2pm) (middle of chain) → D-Alanyl-D-alanine + Two disacharide linked murein units, tripeptide crosslinked tripeptide (A2pm->A2pm) (middle of chain)  (periplasm)

7. Murein D,D-carboxypeptidase (murein5p5p) (periplasm) (MDDCP3pp), EC 3.4.16.4
   H2O + Two linked disacharide pentapeptide murein units (uncrosslinked, middle of chain) → D-Alanine + Two linked disacharide pentapeptide and tetrapeptide murein units (uncrosslinked, middle of chain)  (periplasm)
   Genes: WP_092064767.1 or WP_092066171.1 or WP_092066828.1

8. Murein D,D-carboxypeptidase (murein5p4p) (periplasm) (MDDCP4pp), EC 3.4.16.4
   H2O + Two linked disacharide pentapeptide and tetrapeptide murein units (uncrosslinked, middle of chain) → D-Alanine + Two linked disacharide tetrapeptide murein units (uncrosslinked, middle of chain)  (periplasm)
   Genes: WP_092064767.1 or WP_092066171.1 or WP_092066828.1

9. Murein polymerizing transglycosylase 2 (three linked units) (MPTG2)
   Undecaprenyl-diphospho-N-acetylmuramoyl-(N-acetylglucosamine)-L-ala-D-glu-meso-2,6-diaminopimeloyl-D-ala-D-ala [cytosol] + Two linked disacharide pentapeptide murein units (uncrosslinked, middle of chain) [periplasm] → H+ [cytosol] + Undecaprenyl diphosphate [cytosol] + Three linked disacharide pentapeptide murein units (uncrosslinked, middle of chain) [periplasm]
   Genes: WP_092062803.1

10. Murein crosslinking transpeptidase 1A:(A2pm->D-ala) (periplasm) (MCTP2App)
   Three linked disacharide pentapeptide murein units (uncrosslinked, middle of chain) → 2 D-Alanine + Three disacharide linked murein units (pentapeptide crosslinked tetrapeptide (A2pm->D-ala) tetrapeptide corsslinked tetrapeptide (A2pm->D-ala)) (middle of chain)  (periplasm)
   Genes: WP_092065040.1

11. Murein D,D-carboxypeptidase (murein5px4px4p) (periplasm) (MDDCP2pp), EC 3.4.16.4
   H2O + Three disacharide linked murein units (pentapeptide crosslinked tetrapeptide (A2pm->D-ala) tetrapeptide corsslinked tetrapeptide (A2pm->D-ala)) (middle of chain) → D-Alanine + Three disacharide linked murein units (tetrapeptide crosslinked tetrapeptide (A2pm->D-ala) & tetrapeptide corsslinked tetrapeptide (A2pm->D-ala)) (middle of chain)  (periplasm)
   Genes: WP_092064767.1 or WP_092066171.1 or WP_092066828.1

Genes: WP_092065040.1, WP_092064767.1, WP_092066171.1, WP_092066828.1, WP_092059810.1, WP_092060544.1, WP_092065738.1, WP_092062803.1